# Methane metabolism - Corynebacterium guangdongense
KEGG pathway cgf00680
Organism: Corynebacterium guangdongense (Prokaryotes > Bacteria > Actinomycetota > Corynebacterium)
Projected from a reference pathway through KEGG orthologs, so not all of it need apply to this organism.
Class: Metabolism > Energy metabolism

Methane is metabolized principally by methanotrophs and methanogens in the global carbon cycle. Methanotrophs consume methane as the only source of carbon, while methanogens produce methane as a metabolic byproduct. Methylotrophs, which are microorganisms that can obtain energy for growth by oxidizing one-carbon compounds, such as methanol and methane, are situated between methanotrophs and methanogens. Methanogens can obtain energy for growth by converting a limited number of substrates to methane under anaerobic conditions. Three types of methanogenic pathways are known: CO2 to methane, methanol to methane, and acetate to methane. Methanogens use 2-mercaptoethanesulfonate (CoM; coenzyme M) as the terminal methyl carrier in methanogenesis and have four enzymes for CoM biosynthesis. Coenzyme B-Coenzyme M heterodisulfide reductase (Hdr), requiring for the final reaction steps of methanogenic pathway, is divided into two types: cytoplasmic HdrABC in most methanogens and membrane-bound HdrED in Methanosarcina species. In methanotrophs and methyltrophs methane is oxidized to form formaldehyde, which is at the diverging point for further oxidation to CO2 for energy source and assimilation for biosynthesis. There are three pathways that convert formaldehyde to C2 or C3 compounds: serine pathway, ribulose monophosphate pathway, and xylulose monophosphate pathway. The first two pathways are found in prokaryotes and the third is found in yeast. As a special case of methylotrophs, various amines can be used as carbon sources in trimethylamine metabolism.

## Serine biosynthesis, glycerate-3P => serine (module M00020, complete in this genome)
1) 3-Phospho-D-glycerate => 3-Phosphonooxypyruvate. 3-Phospho-D-glycerate + NAD+ <=> 3-Phosphonooxypyruvate + NADH + H+ (R01513, EC 1.1.1.95). Catalysed by D-3-phosphoglycerate dehydrogenase / 2-oxoglutarate reductase: serA (CGUA_05850).
2) 3-Phosphonooxypyruvate => O-Phospho-L-serine. O-Phospho-L-serine + 2-Oxoglutarate <=> 3-Phosphonooxypyruvate + L-Glutamate (R04173, EC 2.6.1.52). Catalysed by phosphoserine aminotransferase: serC (CGUA_03865).
3) O-Phospho-L-serine => L-Serine. O-Phospho-L-serine + H2O <=> L-Serine + Orthophosphate (R00582, EC 3.1.3.3). Catalysed by phosphoserine phosphatase: serB3 (CGUA_10950).

## Formaldehyde assimilation, ribulose monophosphate pathway (module M00345, partly present)
1) D-Ribulose 5-phosphate + Formaldehyde => D-arabino-Hex-3-ulose 6-phosphate. Reaction R05338. No gene is listed for this step.
2) D-arabino-Hex-3-ulose 6-phosphate => D-Fructose 6-phosphate. Reaction R05339. No gene is listed for this step.
3) D-Fructose 6-phosphate => D-Fructose 1,6-bisphosphate. ATP + D-Fructose 6-phosphate <=> ADP + D-Fructose 1,6-bisphosphate (R00756, EC 2.7.1.11). Catalysed by ATP-dependent phosphofructokinase / diphosphate-dependent phosphofructokinase: pfkA (CGUA_05735).
4) D-Fructose 1,6-bisphosphate <=> D-Glyceraldehyde 3-phosphate. D-Fructose 1,6-bisphosphate <=> Glycerone phosphate + D-Glyceraldehyde 3-phosphate (R01068, EC 4.1.2.13). Catalysed by fructose-bisphosphate aldolase, class II: fba (CGUA_11915).

## Further reactions
* Glycine => L-Serine. 5,10-Methylenetetrahydrofolate + Glycine + H2O <=> Tetrahydrofolate + L-Serine (R00945, EC 2.1.2.1). Catalysed by glycine hydroxymethyltransferase: glyA1 (CGUA_04565).
* 2-Phospho-D-glycerate <=> Phosphoenolpyruvate. 2-Phospho-D-glycerate <=> Phosphoenolpyruvate + H2O (R00658, EC 4.2.1.11). Catalysed by enolase 1/2/3: eno (CGUA_04480).
* Phosphoenolpyruvate => Oxaloacetate. Orthophosphate + Oxaloacetate <=> H2O + Phosphoenolpyruvate + CO2 (R00345, EC 4.1.1.31). Catalysed by phosphoenolpyruvate carboxylase: ppc (CGUA_00945).
* Oxaloacetate => (S)-Malate. (S)-Malate + NAD+ <=> Oxaloacetate + NADH + H+ (R00342, EC 1.1.1.37). Catalysed by malate dehydrogenase: mdh (CGUA_10280).
* Acetate <=> Acetyl phosphate. ATP + Acetate <=> ADP + Acetyl phosphate (R00315, EC 2.7.2.1). Catalysed by acetate kinase: ackA (CGUA_11845).
* Acetyl phosphate <=> Acetyl-CoA. Acetyl-CoA + Orthophosphate <=> CoA + Acetyl phosphate (R00230, EC 2.3.1.8). Catalysed by phosphate acetyltransferase: pta (CGUA_11850).
* (2R)-3-Sulfolactate => 3-Sulfopyruvate. (2R)-3-Sulfolactate + NAD+ <=> 3-Sulfopyruvate + NADH + H+ (R07136, EC 1.1.1.37). Catalysed by malate dehydrogenase: mdh.
* D-Fructose 1,6-bisphosphate => D-Fructose 6-phosphate. D-Fructose 1,6-bisphosphate + H2O <=> D-Fructose 6-phosphate + Orthophosphate (R00762, EC 3.1.3.11). Catalysed by fructose-1,6-bisphosphatase II: glpX (CGUA_04625).
* L-Serine => 5,10-Methylenetetrahydromethanopterin. L-Serine + 5,6,7,8-Tetrahydromethanopterin <=> 5,10-Methylenetetrahydromethanopterin + Glycine + H2O (R09099, EC 2.1.2.1). Catalysed by glycine hydroxymethyltransferase: glyA1.
* 2-Phospho-D-glycerate <=> 3-Phospho-D-glycerate (R01518, EC 5.4.2.11). Catalysed by 2,3-bisphosphoglycerate-dependent phosphoglycerate mutase: gpmA (CGUA_01955).
* Formate => CO2. Formate + NAD+ <=> H+ + CO2 + NADH (R00519, EC 1.17.1.9). Catalysed by formate dehydrogenase major subunit: fdhA (CGUA_04845), fdoG (CGUA_04850); formate dehydrogenase iron-sulfur subunit: fdnH (CGUA_04855).
* Pyruvate => Phosphoenolpyruvate. ATP + Pyruvate + H2O <=> AMP + Phosphoenolpyruvate + Orthophosphate (R00199, EC 2.7.9.2). Catalysed by pyruvate, water dikinase: ppsA1 (CGUA_10365), cmdD (CGUA_10370).

## Compounds on the reference map, across all species
CO2; Pyruvate; Acetyl-CoA; Acetate; Oxaloacetate; Glycine; Glyoxylate; Formate; L-Serine; Formaldehyde; Phosphoenolpyruvate; L-Tyrosine; D-Fructose 6-phosphate; Tetrahydrofolate; Glycerone phosphate; D-Glyceraldehyde 3-phosphate; Methanol; 5,10-Methylenetetrahydrofolate; (S)-Malate; Hydroxypyruvate; Glycerone; 3-Phospho-D-glycerate; D-Ribulose 5-phosphate; Methylamine; Acetyl phosphate; D-Xylulose 5-phosphate; CO; D-Glycerate; 2-Oxoadipate; D-Fructose 1,6-bisphosphate; Tyramine; Dimethylamine; Trimethylamine; Sulfoacetaldehyde; 2-Phospho-D-glycerate; Methanofuran; Coenzyme F420; Formylmethanofuran; O-Phospho-L-serine; S-Formylglutathione; N-Methyl-L-glutamate; Reduced coenzyme F420; Trimethylamine N-oxide; 5,6,7,8-Tetrahydromethanopterin; 5-Formyl-5,6,7,8-tetrahydromethanopterin; Methane; 3-Phosphonooxypyruvate; Coenzyme M; 2-(Methylthio)ethanesulfonate; 5,10-Methenyltetrahydromethanopterin; L-Malyl-CoA; 5,10-Methylenetetrahydromethanopterin; 5-Methyl-5,6,7,8-tetrahydromethanopterin; Coenzyme B; 5-Amino-6-(1-D-ribitylamino)uracil; Coenzyme M 7-mercaptoheptanoylthreonine-phosphate heterodisulfide; 3-Sulfopyruvate; D-arabino-Hex-3-ulose 6-phosphate; (2R)-O-Phospho-3-sulfolactate; (2R)-3-Sulfolactate; S-(Hydroxymethyl)glutathione; (R)-(Homo)2-citrate; 2-Oxopimelate; 2-Oxosuberate; 7-Oxoheptanoic acid; 7-Mercaptoheptanoic acid; 7-Mercaptoheptanoylthreonine; (-)-threo-Iso(homo)2-citrate; (R)-(Homo)3-citrate; (-)-threo-Iso(homo)3-citrate; 5-Methyl-H4SPT; Tetrahydrosarcinapterin; Coenzyme F420-3; Coenzyme F420-1; Coenzyme F420-0; 7,8-Didemethyl-8-hydroxy-5-deazariboflavin; (2S)-Lactyl-2-diphospho-5'-guanosine; (2S)-2-Phospholactate; cis-(Homo)2-aconitate; cis-(Homo)3-aconitate; gamma-Glutamyltyramine; (5-Formylfuran-3-yl)methyl phosphate; [5-(Aminomethyl)furan-3-yl]methyl phosphate; [5-(Aminomethyl)furan-3-yl]methyl diphosphate; (4-{4-[2-(gamma-L-Glutamylamino)ethyl]phenoxymethyl}furan-2-yl)methanamine; 5-Amino-5-(4-hydroxybenzyl)-6-(D-ribitylimino)-5,6-dihydrouracil; Dehydro coenzyme F420-0; Enolpyruvoyl-2-diphospho-5'-guanosine

## Modules complete in this genome
* Serine biosynthesis, glycerate-3P => serine (M00020)

## Related pathways
* Glycolysis / Gluconeogenesis; Pentose phosphate pathway; Glycine, serine and threonine metabolism; Lysine biosynthesis; Glyoxylate and dicarboxylate metabolism; Other carbon fixation pathways; Riboflavin metabolism; Folate biosynthesis; Nitrogen metabolism; Sulfur metabolism
